Sulfate assimilation in Cladophialophora psammophila CBS 110553

Class: Sulfur metabolism. Proteins placed by automatic annotation (unreviewed entries).

Member: adenylyl-sulfate kinase (EC 2.7.1.25); sulfate adenylyltransferase (EC 2.7.7.4). Genes: MET3 (A1O5_05463, W9X2W6)
  adenosine 5'-phosphosulfate + ATP = 3'-phosphoadenylyl sulfate + ADP + H(+) [RHEA:24152]
  sulfate + ATP + H(+) = adenosine 5'-phosphosulfate + diphosphate [RHEA:18133]
